One subsystem of EMBL GEMs Planktothrix serta PCC 8927, a genome-scale metabolic model of Planktothrix serta PCC 8927: 3 reactions and 1 gene.
The model file names no subsystems; reactions are grouped by the subsystem or pathway that their identifiers have in BiGG, VMH, KEGG or MetaCyc, so a group may be only a fragment of its pathway.

1. Glucan hydrolysis by beta-1,4- and beta-1,3 glucosidase
   249 H2O + Beta-1,3/1,4-glucan (Barley, n=1500, Glc beta1->3,4 Glc) -> 250 Beta-1,3/1,4-glucan (Barley, n=6, Glc beta1->3,4 Glc)  (extracellular space)
   Genes: WP_083617519.1

2. Glucan hydrolysis by beta-1,4- and beta-1,3 glucosidase
   309 H2O + Beta-1,3/1,4-glucan (Barley, n=1500, Glc beta1->3,4 Glc) -> 180 Beta-1,3/1,4-glucan (Barley, n=4, Glc beta1->3,4 Glc) + 130 Beta-1,3/1,4-glucan (Barley, n=6, Glc beta1->3,4 Glc)  (extracellular space)
   Genes: WP_083617519.1

3. Glucan hydrolysis by beta-1,4- and beta-1,3 glucosidase
   374 H2O + Beta-1,3/1,4-glucan (Barley, n=1500, Glc beta1->3,4 Glc) -> 375 Beta-1,3/1,4-glucan (Barley, n=4, Glc beta1->3,4 Glc)  (extracellular space)
   Genes: WP_083617519.1

Subsystem: Glucan Metabolism